EMBL GEMs Shimia haliotis DSM 28453: Nucleotide Metabolism
Organism: Shimia haliotis DSM 28453
3 reactions and 4 genes.
The model file names no subsystems; reactions are grouped by the subsystem or pathway that their identifiers have in BiGG, VMH, KEGG or MetaCyc, so a group may be only a fragment of its pathway.

1. Adenylate kinase (Inorganic triphosphate), EC 2.7.4.3
   AMP + Inorganic triphosphate <-> ADP + Diphosphate  (cytosol)
   Genes: WP_093325882.1 or WP_093326039.1

2. CTP synthase  NH3, EC 6.3.4.2
   ATP + Ammonium + UTP -> ADP + CTP + 2 H+ + Phosphate  (cytosol)
   Genes: WP_093325019.1

3. 5-Methylcytosine aminohydrolase, EC 3.5.4.1
   H+ + H2O + 5-Methylcytosine <-> Ammonium + Thymine  (cytosol)
   Genes: WP_093324373.1